Organism: Lujinxingia vulgaris. Proteins placed by automatic annotation (unreviewed entries).

Sub-pathway: chorismate from D-erythrose 4-phosphate and phosphoenolpyruvate
Step 7 of 7: chorismate synthase (EC 4.2.3.5). Genes: aroC (FRC98_04400, A0A5C6XGV9)
  5-O-(1-carboxyvinyl)-3-phosphoshikimate = chorismate + phosphate [RHEA:21020]

Pathway: chorismate biosynthesis (metabolic intermediate biosynthesis) in Lujinxingia vulgaris.
